L-lysine biosynthesis via DAP pathway in Pseudoxanthobacter soli DSM 19599

Class: Amino-acid biosynthesis. Proteins placed by automatic annotation (unreviewed entries).

Sub-pathway: (S)-tetrahydrodipicolinate from L-aspartate
Step 1 of 4: aspartate kinase (EC 2.7.2.4). Genes: SAMN02745172_02735 (A0A1M7ZME8)
  L-aspartate + ATP = 4-phospho-L-aspartate + ADP [RHEA:23776]
Step 2 of 4: aspartate-semialdehyde dehydrogenase (EC 1.2.1.11). Genes: asd (SAMN02745172_01158, A0A1M7ZD08)
  L-aspartate 4-semialdehyde + phosphate + NADP(+) = 4-phospho-L-aspartate + NADPH + H(+) [RHEA:24284]
Step 3 of 4: 4-hydroxy-tetrahydrodipicolinate synthase (EC 4.3.3.7). Genes: dapA (SAMN02745172_00524, A0A1M7Z868), SAMN02745172_02757 (A0A1M7ZMH3)
  L-aspartate 4-semialdehyde + pyruvate = (2S,4S)-4-hydroxy-2,3,4,5-tetrahydrodipicolinate + H2O + H(+) [RHEA:34171]
Step 4 of 4: 4-hydroxy-tetrahydrodipicolinate reductase (EC 1.17.1.8). Genes: dapB (SAMN02745172_01554, A0A1M7ZGQ3)
  (S)-2,3,4,5-tetrahydrodipicolinate + NADP(+) + H2O = (2S,4S)-4-hydroxy-2,3,4,5-tetrahydrodipicolinate + NADPH + H(+) [RHEA:35331]
  (S)-2,3,4,5-tetrahydrodipicolinate + NAD(+) + H2O = (2S,4S)-4-hydroxy-2,3,4,5-tetrahydrodipicolinate + NADH + H(+) [RHEA:35323]

Sub-pathway: LL-2,6-diaminopimelate from (S)-tetrahydrodipicolinate (succinylase route)
Step 1 of 3: 2,3,4,5-tetrahydropyridine-2,6-dicarboxylate N-succinyltransferase (EC 2.3.1.117). Genes: dapD (SAMN02745172_01997, A0A1M7ZJU0)
  (S)-2,3,4,5-tetrahydrodipicolinate + succinyl-CoA + H2O = (S)-2-succinylamino-6-oxoheptanedioate + CoA [RHEA:17325]
Step 3 of 3: succinyl-diaminopimelate desuccinylase (EC 3.5.1.18). Genes: dapE (SAMN02745172_02062, A0A1M7ZKU2)
  N-succinyl-(2S,6S)-2,6-diaminopimelate + H2O = (2S,6S)-2,6-diaminopimelate + succinate [RHEA:22608]

Sub-pathway: DL-2,6-diaminopimelate from LL-2,6-diaminopimelate
Step 1 of 1: diaminopimelate epimerase (EC 5.1.1.7). Genes: dapF (SAMN02745172_02748, A0A1M7ZN58)
  (2S,6S)-2,6-diaminopimelate = meso-2,6-diaminopimelate [RHEA:15393]

Sub-pathway: L-lysine from DL-2,6-diaminopimelate
Step 1 of 1: diaminopimelate decarboxylase (EC 4.1.1.20). Genes: lysA (SAMN02745172_01458, A0A1M7ZFH4)
  meso-2,6-diaminopimelate + H(+) = L-lysine + CO2 [RHEA:15101]
